Organism: Aeromicrobium fastidiosum. Proteins placed by automatic annotation (unreviewed entries).

Sub-pathway: CDP-diacylglycerol from sn-glycerol 3-phosphate
Step 3 of 3: phosphatidate cytidylyltransferase (EC 2.7.7.41). Genes: ESP62_014040 (A0A641AMJ4)
  a 1,2-diacyl-sn-glycero-3-phosphate + CTP + H(+) = a CDP-1,2-diacyl-sn-glycerol + diphosphate [RHEA:16229]

Pathway: CDP-diacylglycerol biosynthesis (phospholipid metabolism) in Aeromicrobium fastidiosum.
